# RGN
Organism: Homo sapiens
Evidence: text mining, prediction, high-throughput screens or automatic expansion of pathway diagrams; not curated as such by hand
Identifier: Q15493
Protein name: Regucalcin

Text-mined or predicted regulation:
1. FOSB+JUN complex induces transcription of RGN [ExTRI; PMID 11006072, 9405289]
2. FOSB+JUNB complex induces transcription of RGN [ExTRI; PMID 11006072, 9405289]
3. FOSB+JUND complex induces transcription of RGN [ExTRI; PMID 11006072, 9405289]
4. FOSL1+JUN complex induces transcription of RGN [ExTRI; PMID 11006072, 9405289]
5. FOSL1+JUNB complex induces transcription of RGN [ExTRI; PMID 11006072, 9405289]
6. FOSL1+JUND complex induces transcription of RGN [ExTRI; PMID 11006072, 9405289]
7. FOSL2+JUN complex induces transcription of RGN [ExTRI; PMID 11006072, 9405289]
8. FOSL2+JUNB complex induces transcription of RGN [ExTRI; PMID 11006072, 9405289]
9. FOSL2+JUND complex induces transcription of RGN [ExTRI; PMID 11006072, 9405289]
10. FOS+JUN complex induces transcription of RGN [ExTRI; PMID 11006072, 9405289]
11. FOS+JUNB complex induces transcription of RGN [ExTRI; PMID 11006072, 9405289]
12. FOS+JUND complex induces transcription of RGN [ExTRI; PMID 11006072, 9405289]
13. JUN complex induces transcription of RGN [ExTRI; PMID 11006072, 9405289]
14. JUNB complex induces transcription of RGN [ExTRI; PMID 11006072, 9405289]
15. JUNB+JUND complex induces transcription of RGN [ExTRI; PMID 11006072, 9405289]
16. JUND complex induces transcription of RGN [ExTRI; PMID 11006072, 9405289]
17. JUN+JUNB complex induces transcription of RGN [ExTRI; PMID 11006072, 9405289]
18. JUN+JUND complex induces transcription of RGN [ExTRI; PMID 11006072, 9405289]
19. CDX1 (Homeobox protein CDX-1) induces transcription of RGN [ExTRI; PMID 18442420]
20. CEBPB (CCAAT/enhancer-binding protein beta) induces transcription of RGN [ExTRI; PMID 18442420]
21. ESR1 (Estrogen receptor) induces transcription of RGN [ExTRI, PAZAR, DoRothEA confidence D; PMID 12136111]
22. INSM1 (Insulinoma-associated protein 1) induces transcription of RGN [ExTRI; PMID 16964421]
23. NFIA (Nuclear factor 1 A-type) induces transcription of RGN [ExTRI; PMID 16964421]
24. NFIC (Nuclear factor 1 C-type) induces transcription of RGN [ExTRI, RegNetwork, TRED, DoRothEA confidence D; PMID 19214710]
25. SRY (Sex-determining region Y protein) induces transcription of RGN [ExTRI; PMID 18442420]
26. THRB (Thyroid hormone receptor beta) induces transcription of RGN [ExTRI; PMID 21687737]
27. Transcription factors without a cited paper, each regulates transcription of RGN: CEBPA, CTCF, E2F1, FOXA1, HNF4A [PAZAR, DoRothEA confidence D]